Cellular respiration > oxidative phosphorylation > cytochrome c reductase complex
Ceratophyllum demersum, MapMan bin assignment (PLAZA 5.0)

Identifier: 2.4.3
Parent bin: Cellular respiration > oxidative phosphorylation
Child terms with annotated genes: Cellular respiration > oxidative phosphorylation > cytochrome c reductase complex > component cytochrome b (1); Cellular respiration > oxidative phosphorylation > cytochrome c reductase complex > component cytochrome c1 (3); Cellular respiration > oxidative phosphorylation > cytochrome c reductase complex > peptidase component MPP heterodimer (9); Cellular respiration > oxidative phosphorylation > cytochrome c reductase complex > Rieske iron-sulphur component UCR1 (2); Cellular respiration > oxidative phosphorylation > cytochrome c reductase complex > component QCR6 (2); Cellular respiration > oxidative phosphorylation > cytochrome c reductase complex > component QCR7 (2); Cellular respiration > oxidative phosphorylation > cytochrome c reductase complex > component QCR9 (2)

Cellular respiration > oxidative phosphorylation > cytochrome c reductase complex > component cytochrome b (1):
CDE02G2259

Cellular respiration > oxidative phosphorylation > cytochrome c reductase complex > component cytochrome c1 (3):
CDE02G3616 CDE01G0318 CDE08G0598

Cellular respiration > oxidative phosphorylation > cytochrome c reductase complex > peptidase component MPP heterodimer (9):
- CDE02G3191
- CDE04G1519
- CDE05G0193
- CDE05G2505
- CDE05G2680
- CDE06G0384
- CDE06G0427
- CDE06G1706
- CDE06G1935

Cellular respiration > oxidative phosphorylation > cytochrome c reductase complex > Rieske iron-sulphur component UCR1 (2):
CDE05G2158, CDE05G2251

Cellular respiration > oxidative phosphorylation > cytochrome c reductase complex > component QCR6 (2):
CDE04G2322, CDE04G0116

Cellular respiration > oxidative phosphorylation > cytochrome c reductase complex > component QCR7 (2):
- CDE10G0654
- CDE10G0960

Cellular respiration > oxidative phosphorylation > cytochrome c reductase complex > component QCR9 (2):
- CDE06G0646
- CDE02G3718
